Organism: Oryza sativa Kitaake
Source: MapMan bin assignment (PLAZA 5.0)

Regulatory protein (5):
OsKitaake08g039400, OsKitaake12g208200, OsKitaake03g267100, OsKitaake01g241000, OsKitaake08g021500

Regulatory factor (3):
OsKitaake07g034400, OsKitaake01g236100, OsKitaake03g365300

Regulatory protein (1):
OsKitaake01g324600

Regulatory protein (1):
OsKitaake05g258400

LSD-interacting regulatory protein (1):
OsKitaake02g185700

Suppressor (1):
OsKitaake02g020700

Vacuole-mediated (16):
OsKitaake01g209900 OsKitaake01g364900 OsKitaake01g489400 OsKitaake02g266000 OsKitaake02g309400 OsKitaake03g201800 OsKitaake03g201900 OsKitaake03g202000 OsKitaake03g202200 OsKitaake04g209300 OsKitaake05g007000 OsKitaake05g199100 OsKitaake05g199200 OsKitaake05g286100 OsKitaake06g002700 OsKitaake10g195000

Suppressor (2):
OsKitaake02g189400 OsKitaake05g140200

Suppressor protein kinase (2):
OsKitaake02g270800, OsKitaake04g214400

Regulatory factor (2):
OsKitaake05g248300, OsKitaake05g249900

CPR5-CKI signalling pathway (2):
OsKitaake01g448800, OsKitaake02g348100

MapMan bin: Multi-process regulation > Programmed Cell Death (PCD) system
Identifier: 27.2
Parent bin: Multi-process regulation
Child terms with annotated genes: Multi-process regulation > Programmed Cell Death (PCD) system > PCD regulatory protein (LSD/LOL) (5); Multi-process regulation > Programmed Cell Death (PCD) system > PCD regulatory factor (ILP) (3); Multi-process regulation > Programmed Cell Death (PCD) system > PCD regulatory protein (CAD1) (1); Multi-process regulation > Programmed Cell Death (PCD) system > PCD regulatory protein (NSL1) (1); Multi-process regulation > Programmed Cell Death (PCD) system > LSD-interacting PCD regulatory protein (GILP) (1); Multi-process regulation > Programmed Cell Death (PCD) system > PCD suppressor (BI-1) (1); Multi-process regulation > Programmed Cell Death (PCD) system > vacuole-mediated cell death (16); Multi-process regulation > Programmed Cell Death (PCD) system > PCD suppressor (BON) (2); Multi-process regulation > Programmed Cell Death (PCD) system > PCD suppressor protein kinase (ADI3) (2); Multi-process regulation > Programmed Cell Death (PCD) system > PCD regulatory factor (PDCD5) (2); Multi-process regulation > Programmed Cell Death (PCD) system > CPR5-CKI signalling pathway (2)
